Chromatin organisation > histone chaperone activities > histone chaperone (ASF1)
Gossypium hirsutum, MapMan bin assignment (PLAZA 5.0)

Identifier: 12.2.4
Parent bin: Chromatin organisation > histone chaperone activities

Genes assigned to this bin (2):
- Gohir.A11G166800
- Gohir.D11G173100
